Pathway: Drug metabolism - cytochrome P450 - Phalacrocorax aristotelis (European shag)
KEGG pathway parx00982
Organism: Phalacrocorax aristotelis (European shag) (Eukaryotes > Animals > Birds > other Neoaves)
The steps and any description are KEGG's general ones. This genome's genes are matched to them by orthology.
Only part of this genome's gene assignments is listed here.
Class: Metabolism > Xenobiotics biodegradation and metabolism

## Reactions
Morphine (BAN) => Morphine-3-glucuronide. Morphine + UDP-glucuronate <=> Morphine-3-glucuronide + UDP (R08262, EC 2.4.1.17). Catalysed by glucuronosyltransferase: 142057683.
Morphine (BAN) => Morphine-6-glucuronide. Morphine + UDP-glucuronate <=> Morphine-6-glucuronide + UDP (R08263, EC 2.4.1.17). Catalysed by glucuronosyltransferase: 142057683.
Codeine (USP) => Codeine-6-glucuronide. UDP-glucuronate + Codeine <=> UDP + Codeine-6-glucuronide (R08261, EC 2.4.1.17). Catalysed by glucuronosyltransferase: 142057683.
Aldophosphamide => 4-Glutathionyl cyclophosphamide. Aldophosphamide + Glutathione <=> 4-Glutathionyl cyclophosphamide + H2O (R08280, EC 2.5.1.18). Catalysed by prostaglandin-H2 D-isomerase / glutathione transferase: HPGDS (142056293); glutathione S-transferase kappa 1: GSTK1 (142064554).
Aldophosphamide => Alcophosphamide. Aldophosphamide + NADH + H+ <=> Alcophosphamide + NAD+ (R08281, EC 1.1.1.1). Catalysed by S-(hydroxymethyl)glutathione dehydrogenase / alcohol dehydrogenase: 142056282.
Aldophosphamide => Carboxyphosphamide. Aldophosphamide + NAD+ + H2O <=> Carboxyphosphamide + NADH + H+ (R08282, EC 1.2.1.5). Catalysed by aldehyde dehydrogenase (NAD(P)+): 142058046, 142058050.
Aldophosphamide => Carboxyphosphamide. Aldophosphamide + NADP+ + H2O <=> Carboxyphosphamide + NADPH + H+ (R08283, EC 1.2.1.5). Catalysed by aldehyde dehydrogenase (NAD(P)+): 142058046, 142058050.
2-Phenyl-1,3-propanediol monocarbamate => 3-Carbamoyl-2-phenylpropionaldehyde. 2-Phenyl-1,3-propanediol monocarbamate + NAD+ <=> 3-Carbamoyl-2-phenylpropionaldehyde + NADH + H+ (R08306, EC 1.1.1.1). Catalysed by S-(hydroxymethyl)glutathione dehydrogenase / alcohol dehydrogenase: 142056282.
3-Carbamoyl-2-phenylpropionaldehyde => 3-Carbamoyl-2-phenylpropionic acid. 3-Carbamoyl-2-phenylpropionaldehyde + NAD+ + H2O <=> 3-Carbamoyl-2-phenylpropionic acid + NADH + H+ (R08307, EC 1.2.1.5). Catalysed by aldehyde dehydrogenase (NAD(P)+): 142058046, 142058050.
4-Hydroxy-5-phenyltetrahydro-1,3-oxazin-2-one => 5-Phenyl-1,3-oxazinane-2,4-dione. 4-Hydroxy-5-phenyltetrahydro-1,3-oxazin-2-one + NAD+ <=> 5-Phenyl-1,3-oxazinane-2,4-dione + NADH + H+ (R08310, EC 1.1.1.1). Catalysed by S-(hydroxymethyl)glutathione dehydrogenase / alcohol dehydrogenase: 142056282.
Citalopram aldehyde => Citalopram propionic acid. Citalopram aldehyde + H2O + Oxygen <=> Citalopram propionic acid + Hydrogen peroxide (R08349, EC 1.2.3.1). Catalysed by aldehyde oxidase: AOX1 (142057563).
